Organism: Paenirhizobium daejeonense. Proteins placed by automatic annotation (unreviewed entries).

Sub-pathway: XMP from IMP
Step 1 of 1: IMP dehydrogenase (EC 1.1.1.205). Genes: guaB (G6N76_08640, A0A6M1RYC6)
  IMP + NAD(+) + H2O = XMP + NADH + H(+) [RHEA:11708]

Pathway: XMP biosynthesis via de novo pathway (purine metabolism) in Paenirhizobium daejeonense.
